Target: Klhl36
Organism: Mus musculus (translated from human by orthology)
Evidence: text mining, prediction, high-throughput screens or automatic expansion of pathway diagrams; not curated as such by hand
Identifier: Q8R124
Protein name: Kelch-like protein 36

Text-mined or predicted regulation:
1. Transcription factors without a cited paper, each regulates transcription of Klhl36: Cebpa, Ctcf, Egr1, Fos, Tfap2c [PAZAR, DoRothEA confidence D]; Mbd2, Pax5 [ReMap, DoRothEA confidence D]